Pathway: Nucleocytoplasmic transport - Exaiptasia diaphana (Aiptasia)
KEGG pathway epa03013
Organism: Exaiptasia diaphana (Aiptasia) (Eukaryotes > Animals > other Eumetazoa > Cnidarians)
Projected from a reference pathway through KEGG orthologs, so not all of it need apply to this organism.
Only part of this genome's gene assignments is listed here.
Class: Genetic Information Processing > Translation

[Genes]
  110242201: elongation factor 1-alpha [K03231]
  110234380: 60S ribosomal export protein NMD3 [K07562]
  110252234: GTP-binding nuclear protein Ran [K07936]
  110254425: nucleoprotein TPR [K09291]
  110253145: SUMO-conjugating enzyme UBC9-B [K10577]
  110246749: E3 SUMO-protein ligase RanBP2 [K12172; EC 2.3.2.-]
  110246420: spliceosome RNA helicase Ddx39b [K12812; EC 5.6.2.7]
  110253029: apoptotic chromatin condensation inducer in the nucleus isoform X1 [K12875]
  110245655: RNA-binding protein 8A isoform X1 [K12876]
  110237861: protein mago nashi homolog [K12877]
  110252215: THO complex subunit 1 [K12878]
  110248488: THO complex subunit 2 isoform X1 [K12879]
  110242743: THO complex subunit 3 isoform X2 [K12880]
  110239951: THO complex subunit 4 [K12881]
  110243098: nuclear cap-binding protein subunit 1 [K12882]
  110245457: nuclear cap-binding protein subunit 2 [K12883]
  110249096: nuclear cap-binding protein subunit 2 [K12883]
  110238819: eukaryotic initiation factor 4A-III [K13025; EC 5.6.2.7]
  110247240: pinin [K13114]
  110244543: snurportin-1 [K13151]
  110249995: serine/arginine repetitive matrix protein 1 isoform X1 [K13171]
  110232872: THO complex subunit 5 homolog [K13174]
  110237905: THO complex subunit 6 homolog [K13175]
  110248910: THO complex subunit 6 homolog [K13175]
  110236731: THO complex subunit 7 homolog [K13176]
  110247334: THO complex subunit 7 homolog [K13176]
  110247286: protein transport protein SEC13 [K14004]
  110233946: nuclear RNA export factor [K14284]
  110241929: NTF2-related export protein 1/2 [K14285]
  110245268: exportin-T [K14288]
  110233905: exportin-5 [K14289]
  110233912: exportin-1 [K14290]
  110249749: phosphorylated adapter RNA export protein [K14291]
  110248332: importin subunit beta-1 [K14293]
  110253623: partner of Y14 and mago [K14294]
  110234098: nuclear pore complex protein Nup50 [K14295]
  110233676: nuclear pore complex protein Nup153 [K14296]
  110248681: nuclear pore complex protein Nup98-Nup96 [K14297]
  110232910: mRNA export factor [K14298]
  110248772: nucleoporin SEH1 [K14299]
  110233384: nuclear pore complex protein Nup133 [K14300]
  110248700: nuclear pore complex protein Nup107 [K14301]
  110245509: nuclear pore complex protein Nup37 [K14302]
  110240055: nuclear pore complex protein Nup85 [K14304]
  110240821: nuclear pore complex protein Nup43 [K14305]
  110238791: nuclear pore complex protein Nup62 [K14306]
  110249492: nucleoporin p58/p45 [K14307]
  110232455: nuclear pore complex protein Nup54 [K14308]
  110238662: nuclear pore complex protein Nup93 [K14309]
  110241249: nuclear pore complex protein Nup205 [K14310]
  110234300: nuclear pore complex protein Nup188 [K14311]
  110235148: nuclear pore complex protein Nup155 [K14312]
  110242309: nuclear pore complex protein Nup53 [K14313]
  110243719: nuclear pore complex protein Nup210 [K14314]
  110248473: nucleoporin NDC1 [K14315]
  110251391: nuclear pore complex protein Nup214 [K14317]
  110232149: nuclear pore complex protein Nup88 [K14318]
  110246259: Ran GTPase-activating protein 1 [K14319]
  110234091: aladin [K14320]
  110250523: nucleoporin-like protein 2 [K14321]
  110235995: histone deacetylase complex subunit SAP18 [K14324]
  110253800: RNA-binding protein with serine-rich domain 1 [K14325]
  110236772: regulator of nonsense transcripts 2 [K14327]
  110234174: regulator of nonsense transcripts 3 [K14328]
  110247178: importin subunit alpha-2 [K15042]
  110237310: importin subunit alpha-1/8 [K15043]
  110247665: transportin-3 [K15436]
  110235009: exportin-2 (importin alpha re-exporter) [K18423]
  110246941: exportin-7 [K18460]
  110251447: ATP-dependent RNA helicase DDX19A [K18655; EC 5.6.2.7]
  110232660: nucleoporin GLE1 [K18723]
  110231165: transportin-1 [K18752]
  110240928: importin-4 [K20221]
  110241159: importin-5 [K20222]
  110251079: importin-7 [K20223]
  110248240: importin-9 [K20224]
  110254800: transmembrane protein 33 [K20724]
  110246059: importin subunit alpha-4/3 [K23583]
  110243628: protein ELYS [K25129]
  110237024: importin-11 [K25201]
  110249966: exportin-4 [K25203]
  110237718: exportin-6 [K25204]
